# Wnt signaling pathway - Haliotis asinina (tropical abalone)
KEGG pathway hasi04310
Organism: Haliotis asinina (tropical abalone) (Eukaryotes > Animals > other Protostomes > Mollusks)
Projected from a reference pathway through KEGG orthologs, so not all of it need apply to this organism.
Only part of this genome's gene assignments is listed here.
Class: Environmental Information Processing > Signal transduction

## Interactions and regulation (reference wiring, genes placed by orthology)
  137291810 [RSPO3] is linked to 137261133 [LGR6] (relation type not given).
  137296644 [PORCN] activates 137295930 [WNT2] group (137295930 [WNT2], 137296803 [WNT5], 137298862 [WNT6], 137296681 [WNT7], 137298936 [WNT9], 137298861 [WNT10], 137281348 [WNT11], 137295969 [WNT16], 137298860 [WNT1]).
  137295930 [WNT2] group activates 137286366 [FZD4] group (137286366 [FZD4], 137298880 [FZD5_8], 137299020 [FZD1_7], 137286217 [FZD9_10]) and 137262275 [LRP5_6].
  137262275 [LRP5_6] binds 137286366 [FZD4] group.
  137286366 [FZD4] group acts indirectly on 137267977 [DVL].
  137267977 [DVL] inhibits 137286518 [GSK3B].
  137267977 [DVL] binds 137258282 [CSNK2A]/137273418 [CSNK2B].
  137286518 [GSK3B] inhibits 137298848 [CTNNB1] by phosphorylation.
  137298848 [CTNNB1] activates 137283347 [TCF7L2].
  137283347 [TCF7L2] induces expression of 137290783 [MYC], 137291636 [JUN], 137294984 [FOSL1] and 137286313 [CCND2].
  137261641 [FRZB] inhibits 137295930 [WNT2] group and 137286366 [FZD4] group.
  137291747 [PKA] inhibits 137286518 [GSK3B].
  137291747 [PKA] phosphorylates 137298848 [CTNNB1].
  137265604 [CSNK1A] binds 137284988 [AXIN1] and 137298848 [CTNNB1].
  137284988 [AXIN1] binds 137267977 [DVL], 137286518 [GSK3B] and 137298848 [CTNNB1].
  137265184 [LZTS2] inhibits 137298848 [CTNNB1].
  137286451 [MAP3K7] phosphorylates 137298031 [NLK].
  137298031 [NLK] inhibits 137283347 [TCF7L2] by phosphorylation.
  137284093 [SIRT1] inhibits 137298848 [CTNNB1].
  137296672 [RUVBL1] binds 137283347 [TCF7L2] and 137298848 [CTNNB1].
  137259229 [SMAD4] activates 137283347 [TCF7L2].
  137274264 [EP300] binds 137283347 [TCF7L2].
  137296211 [WIF1] inhibits 137295930 [WNT2] group.
  137255682 [BAMBI] activates 137262275 [LRP5_6] and 137286366 [FZD4] group by binding.
  137255682 [BAMBI] activates 137267977 [DVL].
  137258467 [APCDD1] inhibits 137295930 [WNT2] group and 137262275 [LRP5_6].
  137259061 [NKD] activates 137267977 [DVL].
  137259061 [NKD] inhibits 137267977 [DVL].
  137267977 [DVL] binds 137289766 [VANGL] and 137297413 [PRICKLE].
  137297413 [PRICKLE] binds 137289766 [VANGL].
  137261256 [SIAH1] binds 137273289 [CACYBP] and 137298848 [CTNNB1].
  137273289 [CACYBP] binds 137260595 [SKP1].
  137260595 [SKP1] binds 137281997 [TBL1].
  137281997 [TBL1] ubiquitinates 137298848 [CTNNB1].
  137265318 [FBXW1_11] ubiquitinates 137298848 [CTNNB1].
  137265318 [FBXW1_11] binds 137260595 [SKP1].
  137260595 [SKP1] binds 137297626 [CUL1].
  137297626 [CUL1] binds 137274398 [RBX1].
  137266388 [CTBP] inhibits 137283347 [TCF7L2].
  137260917 [CTNND2] inhibits 137283347 [TCF7L2].
  137296202 [RHOA]/137296686 [RHOA] acts indirectly on 137285053 [JNK].
  137296202 [RHOA]/137296686 [RHOA] dissociates from 137294471 [DAAM].
  137294471 [DAAM] binds 137267977 [DVL].
  137281348 [WNT11] activates 137286366 [FZD4] group.
  137286366 [FZD4] group binds 137281980 [RYK].
  137254669 [INVS] binds 137267977 [DVL].
  137296803 [WNT5] activates 137286366 [FZD4] group.

## Genes
  137296644: O-palmitoleoyl transferase [K00181; EC 2.3.1.250]
  137295930: wingless-type MMTV integration site family, member 2 [K00182]
  137296803: wingless-type MMTV integration site family, member 5 [K00444]
  137298862: wingless-type MMTV integration site family, member 6 [K00445]
  137296681: wingless-type MMTV integration site family, member 7 [K00572]
  137298936: wingless-type MMTV integration site family, member 9 [K01064]
  137298861: wingless-type MMTV integration site family, member 10 [K01357]
  137281348: wingless-type MMTV integration site family, member 11 [K01384]
  137295969: wingless-type MMTV integration site family, member 16 [K01558]
  137296211: WNT inhibitory factor 1 [K01691]
  137298848: catenin beta 1 [K02105]
  137284988: axin-1-like isoform X1 [K02157]
  137267977: segment polarity protein dishevelled [K02353]
  137286366: frizzled 4 [K02354]
  137298880: frizzled 5/8 [K02375]
  137299020: frizzled 1/7 [K02432]
  137284865: classical protein kinase C alpha type [K02677; EC 2.7.11.13]
  137286217: frizzled 9/10 [K02842]
  137262275: low density lipoprotein receptor-related protein 5/6 [K03068]
  137286518: glycogen synthase kinase 3 beta [K03083; EC 2.7.11.26]
  137260595: S-phase kinase-associated protein 1 [K03094]
  137258282: casein kinase II subunit alpha [K03097; EC 2.7.11.1]
  137273418: casein kinase II subunit beta [K03115]
  137298860: wingless-type MMTV integration site family, member 1 [K03209]
  137259061: naked cuticle [K03213]
  137297626: cullin 1 [K03347]
  137265318: F-box and WD-40 domain protein 1/11 [K03362]
  137274398: E3 ubiquitin-protein ligase RBX1 [K03868; EC 2.3.2.32]
  137291747: protein kinase A [K04345; EC 2.7.11.11]
  137284797: protein phosphatase 3 catalytic subunit alpha-like isoform X1 [K04348; EC 3.1.3.16]
  137290783: Myc proto-oncogene protein [K04377]
  137286451: mitogen-activated protein kinase kinase kinase 7 [K04427; EC 2.7.11.25]
  137285053: mitogen-activated protein kinase 8/9/10 (c-Jun N-terminal kinase) [K04440; EC 2.7.11.24]
  137291636: transcription factor AP-1 [K04448]
  137298031: nemo like kinase [K04468; EC 2.7.11.24]
  137283347: transcription factor 7-like 2 [K04491]
  137266388: C-terminal binding protein [K04496; EC 1.1.1.428]
  137274264: E1A/CREB-binding protein [K04498; EC 2.3.1.48]
  137296672: RuvB-like protein 1 [K04499; EC 5.6.2.4]
  137259229: mothers against decapentaplegic homolog 4 [K04501]
  137294984: fos-like antigen 1 [K04502]
  137261256: E3 ubiquitin-protein ligase SIAH1 [K04506; EC 2.3.2.27]
  137273289: calcyclin binding protein [K04507]
  137281997: transducin (beta)-like 1 [K04508]
  137289766: vang-like [K04510]
  137297413: prickle [K04511]
  137294471: dishevelled associated activator of morphogenesis [K04512]
  137296202: ras-like GTP-binding protein RHO isoform X1 [K04513]
  137296686: transforming protein RhoA-like [K04513]
  137284591: calcium/calmodulin-dependent protein kinase (CaM kinase) II [K04515; EC 2.7.11.17]
  137295667: cadherin EGF LAG seven-pass G-type receptor 1 [K04600]
  137281980: RYK receptor-like tyrosine kinase [K05128; EC 2.7.10.1]
  137272381: protein phosphatase 2B regulatory subunit cnb-1-like [K06268]
  137287250: calcineurin subunit B-like [K06268]
  137295377: calcineurin subunit B type 1 isoform X1 [K06268]
  137261133: leucine-rich repeat-containing G protein-coupled receptor 6 [K08399]
  137265604: casein kinase 1, alpha [K08957; EC 2.7.11.1]
  137286313: G1/S-specific cyclin-D2 [K10151]
  137255682: BMP and activin membrane-bound inhibitor [K10162]
  137284093: NAD-dependent protein deacetylase sirtuin 1 [K11411; EC 2.3.1.286]
  137254669: inversin [K19626]
  137291810: R-spondin 3 [K23098]
  137283287: protein chibby 1 [K23402]
  137260917: catenin delta-2 [K23491]
  137259887: mothers against decapentaplegic homolog 3 [K23605]
  137261641: secreted frizzled-related protein 3 [K25481]
  137258467: protein APCDD1 [K25812]
  137265184: leucine zipper putative tumor suppressor 2 [K26471]
  137259305: colorectal mutant cancer protein [K26734]
